Urea cycle in Lysinibacillus fusiformis ZC1
Subsystem of AGORA2 Lysinibacillus fusiformis ZC1, a genome-scale metabolic model of Lysinibacillus fusiformis ZC1, version 2.01. It holds 8 reactions and 11 genes.
Reactions are grouped by the subsystem they have in other AGORA2 strains.

1. N-acetylglutamate synthase, EC 2.3.1.1
   Acetyl-CoA + L-glutamate -> N-acetyl-L-glutamate(2-) + CoA + H+  (cytoplasm)
   Genes: 714961.3.1044_19_1.peg or 714961.3.1044_19_1.peg

2. Acetylornithine deacetylase, reversible, EC 3.5.1.14, 3.5.1.16
   N(2)-acetyl-L-ornithine + H2O <-> Acetate + Ornithine  (cytoplasm)
   Genes: 714961.3.1046_8.peg

3. Glycine Amidinotransferase, Cytosolic, EC 2.1.4.1
   L-arginine + Glycine <-> guanidinoacetic acid + Ornithine  (cytoplasm)
   Genes: BFZC1_RS17275

4. ornithine carbamoyltransferase, EC 2.1.3.3
   Carbamoyl phosphate + Ornithine <-> L-citrulline + H+ + phosphate  (cytoplasm)
   Genes: 714961.3.1114_21.peg

5. Ornithine Decarboxylase, EC 4.1.1.17
   H+ + Ornithine -> CO2 + Putrescine  (cytoplasm)
   Genes: BFZC1_RS19210 or WP_004232188.1

6. N-acetyl-g-glutamyl-phosphate reductase, EC 1.2.1.38
   2-acetamido-5-oxopentanoate + NADP+ + phosphate <-> N-acetyl-L-gamma-glutamyl phosphate(3-) + H+ + NADPH  (cytoplasm)
   Genes: 714961.3.1045_5.peg

7. Arginase, EC 3.5.3.1
   L-arginine + H2O -> Ornithine + Urea  (cytoplasm)
   Genes: WP_004232448.1 or WP_004225412.1 or BFZC1_RS19815 or BFZC1_RS02950

8. L-Glutamate 5-Semialdehyde Dehydratase (Spontaneous)
   L-Glutamate 5-semialdehyde -> 1-Pyrroline-5-carboxylate + H2O + H+  (cytoplasm)

Genes: 714961.3.1044_19_1.peg, 714961.3.1046_8.peg, 714961.3.1045_5.peg, WP_004232448.1, WP_004225412.1, BFZC1_RS19815, BFZC1_RS02950, BFZC1_RS17275, 714961.3.1114_21.peg, BFZC1_RS19210, WP_004232188.1